Peptidoglycan biosynthesis in Pseudohalioglobus sediminis

Class: Cell wall biogenesis. Proteins placed by automatic annotation (unreviewed entries).

Member: D-alanine--D-alanine ligase (EC 6.3.2.4). Genes: ddl (F0M18_03405, A0A5B0X563)
  2 D-alanine + ATP = D-alanyl-D-alanine + ADP + phosphate + H(+) [RHEA:11224]
Member: UDP-N-acetylmuramate dehydrogenase (EC 1.3.1.98). Genes: murB (F0M18_19515, A0A5B0WQE4)
  UDP-N-acetyl-alpha-D-muramate + NADP(+) = UDP-N-acetyl-3-O-(1-carboxyvinyl)-alpha-D-glucosamine + NADPH + H(+) [RHEA:12248]
Member: UDP-N-acetylmuramoyl-L-alanine--D-glutamate ligase (EC 6.3.2.9). Genes: murD (F0M18_03425, A0A5B0X5H3)
  UDP-N-acetyl-alpha-D-muramoyl-L-alanine + D-glutamate + ATP = UDP-N-acetyl-alpha-D-muramoyl-L-alanyl-D-glutamate + ADP + phosphate + H(+) [RHEA:16429]
Member: UDP-N-acetylglucosamine 1-carboxyvinyltransferase (EC 2.5.1.7). Genes: murA (F0M18_16360, A0A5B0WQ68)
  phosphoenolpyruvate + UDP-N-acetyl-alpha-D-glucosamine = UDP-N-acetyl-3-O-(1-carboxyvinyl)-alpha-D-glucosamine + phosphate [RHEA:18681]
Member: UDP-N-acetylmuramate--L-alanine ligase (EC 6.3.2.8). Genes: murC (F0M18_03410, A0A5B0X806)
  UDP-N-acetyl-alpha-D-muramate + L-alanine + ATP = UDP-N-acetyl-alpha-D-muramoyl-L-alanine + ADP + phosphate + H(+) [RHEA:23372]
Member: UDP-N-acetylmuramoyl-L-alanyl-D-glutamate--2,6-diaminopimelate ligase (EC 6.3.2.13). Genes: murE (F0M18_03440, A0A5B0X5V4)
  UDP-N-acetyl-alpha-D-muramoyl-L-alanyl-D-glutamate + meso-2,6-diaminopimelate + ATP = UDP-N-acetyl-alpha-D-muramoyl-L-alanyl-gamma-D-glutamyl-meso-2,6-diaminopimelate + ADP + phosphate + H(+) [RHEA:23676]
Member: peptidoglycan glycosyltransferase (EC 2.4.99.28). Genes: rodA (F0M18_18740, A0A5B0WP29), F0M18_15455 (A0A5B0WU75), mrcB (F0M18_11120, A0A5B0X0F2), ftsW (F0M18_03420, A0A5B0X8F9)
  [GlcNAc-(1->4)-Mur2Ac(oyl-L-Ala-gamma-D-Glu-L-Lys-D-Ala-D-Ala)](n)-di-trans,octa-cis-undecaprenyl diphosphate + beta-D-GlcNAc-(1->4)-Mur2Ac(oyl-L-Ala-gamma-D-Glu-L-Lys-D-Ala-D-Ala)-di-trans,octa-cis-undecaprenyl diphosphate = [GlcNAc-(1->4)-Mur2Ac(oyl-L-Ala-gamma-D-Glu-L-Lys-D-Ala-D-Ala)](n+1)-di-trans,octa-cis-undecaprenyl diphosphate + di-trans,octa-cis-undecaprenyl diphosphate + H(+) [RHEA:23708]
Member: UDP-N-acetylmuramoyl-tripeptide--D-alanyl-D-alanine ligase (EC 6.3.2.10). Genes: murF (F0M18_03435, A0A5B0X767)
  D-alanyl-D-alanine + UDP-N-acetyl-alpha-D-muramoyl-L-alanyl-gamma-D-glutamyl-meso-2,6-diaminopimelate + ATP = UDP-N-acetyl-alpha-D-muramoyl-L-alanyl-gamma-D-glutamyl-meso-2,6-diaminopimeloyl-D-alanyl-D-alanine + ADP + phosphate + H(+) [RHEA:28374]
Member: phospho-N-acetylmuramoyl-pentapeptide-transferase (EC 2.7.8.13). Genes: mraY (F0M18_03430, A0A5B0X565)
  UDP-N-acetyl-alpha-D-muramoyl-L-alanyl-gamma-D-glutamyl-meso-2,6-diaminopimeloyl-D-alanyl-D-alanine + di-trans,octa-cis-undecaprenyl phosphate = di-trans,octa-cis-undecaprenyl diphospho-N-acetyl-alpha-D-muramoyl-L-alanyl-D-glutamyl-meso-2,6-diaminopimeloyl-D-alanyl-D-alanine + UMP [RHEA:28386]
Member: undecaprenyldiphospho-muramoylpentapeptide beta-N-acetylglucosaminyltransferase (EC 2.4.1.227). Genes: murG (F0M18_03415, A0A5B0X5G4)
  di-trans,octa-cis-undecaprenyl diphospho-N-acetyl-alpha-D-muramoyl-L-alanyl-D-glutamyl-meso-2,6-diaminopimeloyl-D-alanyl-D-alanine + UDP-N-acetyl-alpha-D-glucosamine = di-trans,octa-cis-undecaprenyl diphospho-[N-acetyl-alpha-D-glucosaminyl-(1->4)]-N-acetyl-alpha-D-muramoyl-L-alanyl-D-glutamyl-meso-2,6-diaminopimeloyl-D-alanyl-D-alanine + UDP + H(+) [RHEA:31227]
Other members. Genes: F0M18_18725 (A0A5B0WNF8), mrdA (F0M18_18745, A0A5B0WPQ4), murJ (F0M18_17770, A0A5B0WQA7), F0M18_14910 (A0A5B0WT30), F0M18_10050 (A0A5B0WXX1), F0M18_10060 (A0A5B0WYB5), ftsI (F0M18_03445, A0A5B0X5Y2), F0M18_00810 (A0A5B0X680)
